EMBL GEMs Bacillus wakoensis JCM 9140: Lipids
Organism: Bacillus wakoensis JCM 9140
6 reactions and 6 genes.
The model file names no subsystems; reactions are grouped by the subsystem or pathway that their identifiers have in BiGG, VMH, KEGG or MetaCyc, so a group may be only a fragment of its pathway.

1. Acetyl CoA C acyltransferase  decanoyl CoA (ACACT5r_1), EC 2.3.1.16
   Acetyl-CoA + Decanoyl CoA <=> 3-Oxododecanoyl-CoA + Coenzyme A  (cytosol)
   Genes: WP_034750981.1

2. Acetyl CoA C acyltransferase  dodecanoyl CoA (ACACT6r_1)
   Acetyl-CoA + Dodecanoyl CoA n C120CoA <=> 3-Oxotetradecanoyl-CoA + Coenzyme A  (cytosol)
   Genes: WP_034750981.1

3. Acyl CoA dehydrogenase  2 methylbutnoyl CoA (ACOAD20), EC 1.3.99.2
   O2 + 2 2-Methylbutanoyl-CoA => 2 H2O + 2 Trans-2-Methylbut-2-enoyl-CoA  (cytosol)
   Genes: WP_034743957.1 or WP_034750980.1

4. Acyl CoA dehydrogenase  decanoyl CoA (ACOAD4_1), EC 1.1.1, 1.3.99.3
   Nicotinamide adenine dinucleotide + Decanoyl CoA <=> Trans-Dec-2-enoyl-CoA + H+ + Nicotinamide adenine dinucleotide - reduced  (cytosol)
   Genes: WP_034751598.1 or WP_034751601.1

5. Acyl CoA dehydrogenase  dodecanoyl CoA (ACOAD5_1)
   Nicotinamide adenine dinucleotide + Dodecanoyl CoA n C120CoA <=> H+ + Nicotinamide adenine dinucleotide - reduced + Trans Dodec 2 enoyl CoA  (cytosol)
   Genes: WP_034751598.1 or WP_034751601.1

6. 3 hydroxyacyl CoA dehydrogenase (HACOADr)
   Nicotinamide adenine dinucleotide + 3-Hydroxy-2-methylpropanoate => H+ + Nicotinamide adenine dinucleotide - reduced + S Methylmalonate semialdehyde  (cytosol)
   Genes: WP_034750983.1

Genes: WP_034750981.1, WP_034743957.1, WP_034750980.1, WP_034751598.1, WP_034751601.1, WP_034750983.1